One subsystem of EMBL GEMs Vitreoscilla stercoraria DSM 513, a genome-scale metabolic model of Vitreoscilla stercoraria DSM 513: 3 reactions and 1 gene.
The model file names no subsystems; reactions are grouped by the subsystem or pathway that their identifiers have in BiGG, VMH, KEGG or MetaCyc, so a group may be only a fragment of its pathway.

1. Methylmalonate semialdehyde dehydrogenase  acylating
   CoA + NAD+ + S Methylmalonate semialdehyde → CO2 + NADH + Propanoyl-CoA  (cytosol)

2. 5 deoxyribos 5 ylhomocysteinase, EC 4.4.1.21
   H2O + S-Ribosyl-L-homocysteine → L-Homocysteine + D-Ribose  (cytosol)

3. Tryptophanase  L cysteine, EC 4.4.1.1, 4.4.1.28, 4.4.1.8
   L-Cysteine + H2O → H+ + Hydrogen sulfide + Ammonium + Pyruvate  (cytosol)
   Genes: WP_019958735.1

Subsystem: Amino acids and related molecules